# Polyamine metabolism > polyamine conjugation > polyamine N-acetyltransferase (NATA)

Organism: Setaria italica
Source: MapMan bin assignment (PLAZA 5.0)

Genes assigned to this bin (3):
- Seita.9G538000
- Seita.8G149200
- Seita.9G537900

Identifier: 8.4.3
Parent bin: Polyamine metabolism > polyamine conjugation
